A KEGG organism pathway
Organism: Mycobacterium canettii CIPT 140070017 (Prokaryotes > Bacteria > Actinomycetota > Mycobacterium)
Projected from a reference pathway through KEGG orthologs, so not all of it need apply to this organism.

## Reaction sequence 1
Step 1: Triacylglycerol => 1,2-Diacyl-sn-glycerol. Triacylglycerol + H2O <=> 1,2-Diacyl-sn-glycerol + Fatty acid (R02250, EC 3.1.1.3). Catalysed by triacylglycerol lipase: PE_PGRS (BN45_60086), PE_PGRS (BN45_60087).
Step 2: 1,2-Diacyl-sn-glycerol => 1-Acylglycerol. 1,2-Diacyl-sn-glycerol + H2O <=> 1-Acylglycerol + Fatty acid (R02687, EC 3.1.1.3). Catalysed by triacylglycerol lipase: PE_PGRS.
Step 3: 1-Acylglycerol => Glycerol. 1-Acylglycerol + H2O <=> Glycerol + Fatty acid (R01351, EC 3.1.1.23). Catalysed by acylglycerol lipase: BN45_10204.

## Further reactions
sn-Glycerol 3-phosphate => 1-Acyl-sn-glycerol 3-phosphate. sn-Glycerol 3-phosphate + Acyl-CoA <=> 1-Acyl-sn-glycerol 3-phosphate + CoA (R00851, EC 2.3.1.15). Catalysed by glycerol-3-phosphate O-acyltransferase: plsB (BN45_40026), plsB (BN45_50865).
1-Acyl-sn-glycerol 3-phosphate => Phosphatidate. Phosphatidate + CoA <=> 1-Acyl-sn-glycerol 3-phosphate + Acyl-CoA (R02241, EC 2.3.1.51). Catalysed by 1-acyl-sn-glycerol-3-phosphate acyltransferase: BN45_50507.
1,2-Diacyl-sn-glycerol => Triacylglycerol. Triacylglycerol + CoA <=> 1,2-Diacyl-sn-glycerol + Acyl-CoA (R02251, EC 2.3.1.20). Catalysed by wax synthase / diacylglycerol O-acyltransferase: BN45_10243, BN45_110094, BN45_110101, BN45_20187, BN45_30516, BN45_50014, BN45_50619, BN45_50867, BN45_60075, BN45_60076, BN45_60134, BN45_60263, BN45_70010, BN45_70141; diacylglycerol O-acyltransferase / trehalose O-mycolyltransferase / mycolyltransferase Ag85: fbpC (BN45_10146), fbpA (BN45_110165), fbpB (BN45_50153).
sn-Glycerol 3-phosphate => Glycerol. sn-Glycerol 3-phosphate + H2O <=> Glycerol + Orthophosphate (R00841, EC 3.1.3.21). Catalysed by glycerol-1-phosphatase: BN45_40167.
Glycerol => sn-Glycerol 3-phosphate. ATP + Glycerol <=> ADP + sn-Glycerol 3-phosphate (R00847, EC 2.7.1.30). Catalysed by glycerol kinase: glpK (BN45_110051).
1,2-Diacyl-sn-glycerol => Phosphatidate. ATP + 1,2-Diacyl-sn-glycerol <=> ADP + Phosphatidate (R02240, EC 2.7.1.107). Catalysed by diacylglycerol kinase (ATP): BN45_50583.
D-Glyceraldehyde <=> D-Glycerate. D-Glyceraldehyde + NAD+ + H2O <=> D-Glycerate + NADH + H+ (R01752, EC 1.2.1.3). Catalysed by aldehyde dehydrogenase (NAD+): BN45_10165, BN45_10245, aldA (BN45_20037).
D-Glycerate => 2-Phospho-D-glycerate. D-Glycerate + ATP <=> 2-Phospho-D-glycerate + ADP (R08572, EC 2.7.1.165). Catalysed by glycerate 2-kinase: BN45_50531.
Glycerol <=> D-Glyceraldehyde. Glycerol + NADP+ <=> D-Glyceraldehyde + NADPH + H+ (R01041, EC 1.1.1.2). Catalysed by alcohol dehydrogenase (NADP+): adhC (BN45_60026).

This pathway is Glycerolipid metabolism - Mycobacterium canettii CIPT 140070017.
KEGG pathway mcz00561
Class: Metabolism > Lipid metabolism

## Modules complete in this genome
Acylglycerol degradation (M00098)
